Organism: Nicotiana sylvestris
Source: PlantRegMap

Genes with the motif in their promoter (1193):
LOC104209986 LOC104210002 LOC104210017 LOC104210024 LOC104210029 LOC104210049 LOC104210062 LOC104210075 LOC104210084 LOC104210281 LOC104210327 LOC104210416 LOC104210417 LOC104210430 LOC104210470 LOC104210508 LOC104210567 LOC104210606 LOC104210660 LOC104210672 LOC104210750 LOC104210767 LOC104210771 LOC104210787 LOC104210826
LOC104210852 LOC104210940 LOC104211024 LOC104211083 LOC104211139 LOC104211206 LOC104211226 LOC104211266 LOC104211272 LOC104211300 LOC104211304 LOC104211310 LOC104211334 LOC104211344 LOC104211356 LOC104211367 LOC104211370 LOC104211371 LOC104211379 LOC104211428 LOC104211478 LOC104211496 LOC104211519 LOC104211532 LOC104211541
LOC104211572 LOC104211587 LOC104211612 LOC104211680 LOC104211710 LOC104211751 LOC104211815 LOC104211982 LOC104211992 LOC104212019 LOC104212043 LOC104212059 LOC104212232 LOC104212320 LOC104212334 LOC104212345 LOC104212378 LOC104212379 LOC104212383 LOC104212417 LOC104212466 LOC104212483 LOC104212493 LOC104212518 LOC104212531
LOC104212723 LOC104212847 LOC104212848 LOC104212912 LOC104212934 LOC104212989 LOC104212998 LOC104213007 LOC104213110 LOC104213122 LOC104213149 LOC104213174 LOC104213183 LOC104213199 LOC104213285 LOC104213288 LOC104213375 LOC104213416 LOC104213470 LOC104213515 LOC104213580 LOC104213685 LOC104213700 LOC104213731 LOC104213745
LOC104213771 LOC104213839 LOC104213902 LOC104213910 LOC104213933 LOC104213970 LOC104213989 LOC104214002 LOC104214092 LOC104214107 LOC104214109 LOC104214125 LOC104214153 LOC104214160 LOC104214212 LOC104214330 LOC104214341 LOC104214342 LOC104214344 LOC104214383 LOC104214412 LOC104214545 LOC104214586 LOC104214676 LOC104214706
LOC104214799 LOC104214801 LOC104214837 LOC104214851 LOC104214852 LOC104214868 LOC104214882 LOC104214896 LOC104214946 LOC104214984 LOC104214999 LOC104215174 LOC104215183 LOC104215191 LOC104215206 LOC104215207 LOC104215271 LOC104215317 LOC104215349 LOC104215401 LOC104215403 LOC104215404 LOC104215565 LOC104215568 LOC104215637
LOC104215656 LOC104215707 LOC104215731 LOC104215760 LOC104215811 LOC104215850 LOC104215855 LOC104215885 LOC104215925 LOC104215961 LOC104216015 LOC104216034 LOC104216037 LOC104216068 LOC104216092 LOC104216137 LOC104216142 LOC104216244 LOC104216299 LOC104216304 LOC104216378 LOC104216389 LOC104216393 LOC104216402 LOC104216411
LOC104216451 LOC104216467 LOC104216488 LOC104216560 LOC104216566 LOC104216587 LOC104216605 LOC104216684 LOC104216754 LOC104216772 LOC104216805 LOC104216894 LOC104216942 LOC104216943 LOC104216970 LOC104216988 LOC104216996 LOC104217046 LOC104217081 LOC104217096 LOC104217105 LOC104217139 LOC104217145 LOC104217290 LOC104217350
LOC104217357 LOC104217421 LOC104217443 LOC104217454 LOC104217464 LOC104217505 LOC104217603 LOC104217647 LOC104217656 LOC104217660 LOC104217852 LOC104217927 LOC104217966 LOC104218032 LOC104218036 LOC104218043 LOC104218049 LOC104218185 LOC104218277 LOC104218350 LOC104218362 LOC104218376 LOC104218377 LOC104218381 LOC104218434
LOC104218442 LOC104218484 LOC104218503 LOC104218509 LOC104218553 LOC104218561 LOC104218593 LOC104218602 LOC104218617 LOC104218619 LOC104218669 LOC104218700 LOC104218708 LOC104218726 LOC104218733 LOC104218744 LOC104218767 LOC104218771 LOC104218796 LOC104218798 LOC104218848 LOC104218897 LOC104218898 LOC104218921 LOC104218942
LOC104218949 LOC104218956 LOC104219008 LOC104219010 LOC104219017 LOC104219024 LOC104219039 LOC104219040 LOC104219136 LOC104219215 LOC104219234 LOC104219241 LOC104219253 LOC104219365 LOC104219386 LOC104219483 LOC104219495 LOC104219499 LOC104219642 LOC104219658 LOC104219679 LOC104219820 LOC104219825 LOC104219844 LOC104219865
LOC104219900 LOC104219914 LOC104219919 LOC104219946 LOC104219985 LOC104220009 LOC104220021 LOC104220068 LOC104220076 LOC104220078 LOC104220097 LOC104220172 LOC104220175 LOC104220185 LOC104220219 LOC104220235 LOC104220293 LOC104220373 LOC104220376 LOC104220405 LOC104220433 LOC104220447 LOC104220454 LOC104220481 LOC104220667
LOC104220687 LOC104220779 LOC104220852 LOC104220887 LOC104220890 LOC104220897 LOC104220950 LOC104220951 LOC104220999 LOC104221046 LOC104221052 LOC104221081 LOC104221106 LOC104221111 LOC104221129 LOC104221154 LOC104221166 LOC104221261 LOC104221324 LOC104221353 LOC104221355 LOC104221388 LOC104221392 LOC104221393 LOC104221402
LOC104221424 LOC104221434 LOC104221594 LOC104221634 LOC104221751 LOC104221807 LOC104221822 LOC104221823 LOC104221864 LOC104221993 LOC104222036 LOC104222128 LOC104222214 LOC104222226 LOC104222241 LOC104222333 LOC104222369 LOC104222392 LOC104222408 LOC104222419 LOC104222435 LOC104222447 LOC104222507 LOC104222512 LOC104222526
LOC104222527 LOC104222558 LOC104222574 LOC104222588 LOC104222619 LOC104222620 LOC104222635 LOC104222694 LOC104222781 LOC104222798 LOC104222811 LOC104222854 LOC104222894 LOC104222897 LOC104222898 LOC104222983 LOC104223003 LOC104223004 LOC104223067 LOC104223083 LOC104223106 LOC104223151 LOC104223161 LOC104223198 LOC104223253
LOC104223255 LOC104223256 LOC104223274 LOC104223302 LOC104223339 LOC104223353 LOC104223362 LOC104223423 LOC104223467 LOC104223488 LOC104223493 LOC104223496 LOC104223501 LOC104223531 LOC104223535 LOC104223559 LOC104223599 LOC104223634 LOC104223651 LOC104223710 LOC104223732 LOC104223751 LOC104223814 LOC104223855 LOC104223857
LOC104223918 LOC104223965 LOC104223995 LOC104224064 LOC104224247 LOC104224274 LOC104224324 LOC104224374 LOC104224390 LOC104224408 LOC104224439 LOC104224447 LOC104224473 LOC104224491 LOC104224500 LOC104224564 LOC104224624 LOC104224628 LOC104224644 LOC104224672 LOC104224702 LOC104224776 LOC104224796 LOC104224803 LOC104224855
LOC104224898 LOC104224904 LOC104224916 LOC104224929 LOC104225008 LOC104225042 LOC104225060 LOC104225081 LOC104225086 LOC104225092 LOC104225104 LOC104225113 LOC104225186 LOC104225188 LOC104225249 LOC104225252 LOC104225290 LOC104225377 LOC104225553 LOC104225653 LOC104225686 LOC104225691 LOC104225715 LOC104225762 LOC104225808
LOC104225894 LOC104225934 LOC104225943 LOC104226002 LOC104226017 LOC104226044 LOC104226058 LOC104226069 LOC104226074 LOC104226119 LOC104226122 LOC104226230 LOC104226250 LOC104226265 LOC104226269 LOC104226287 LOC104226300 LOC104226353 LOC104226354 LOC104226355 LOC104226372 LOC104226381 LOC104226383 LOC104226402 LOC104226447
LOC104226512 LOC104226530 LOC104226554 LOC104226560 LOC104226592 LOC104226620 LOC104226687 LOC104226722 LOC104226754 LOC104226769 LOC104226881 LOC104226887 LOC104226905 LOC104226908 LOC104226910 LOC104226930 LOC104226940 LOC104226949 LOC104226959 LOC104226960 LOC104227119 LOC104227199 LOC104227203 LOC104227209 LOC104227219
LOC104227314 LOC104227383 LOC104227445 LOC104227454 LOC104227471 LOC104227475 LOC104227488 LOC104227494 LOC104227525 LOC104227574 LOC104227592 LOC104227607 LOC104227663 LOC104227724 LOC104227751 LOC104227768 LOC104227783 LOC104227795 LOC104227878 LOC104227905 LOC104227955 LOC104227992 LOC104228006 LOC104228052 LOC104228053
LOC104228141 LOC104228144 LOC104228204 LOC104228215 LOC104228219 LOC104228244 LOC104228334 LOC104228410 LOC104228425 LOC104228434 LOC104228469 LOC104228487 LOC104228489 LOC104228580 LOC104228588 LOC104228611 LOC104228670 LOC104228681 LOC104228683 LOC104228711 LOC104228737 LOC104228747 LOC104228829 LOC104228898 LOC104228927
LOC104228956 LOC104228968 LOC104229114 LOC104229125 LOC104229136 LOC104229218 LOC104229240 LOC104229279 LOC104229280 LOC104229297 LOC104229317 LOC104229340 LOC104229349 LOC104229371 LOC104229395 LOC104229408 LOC104229464 LOC104229481 LOC104229524 LOC104229567 LOC104229597 LOC104229622 LOC104229695 LOC104229911 LOC104229961
LOC104229980 LOC104229993 LOC104230050 LOC104230096 LOC104230113 LOC104230120 LOC104230169 LOC104230248 LOC104230297 LOC104230299 LOC104230306 LOC104230324 LOC104230338 LOC104230340 LOC104230344 LOC104230357 LOC104230379 LOC104230398 LOC104230418 LOC104230419 LOC104230469 LOC104230508 LOC104230520 LOC104230529 LOC104230551
LOC104230553 LOC104230598 LOC104230737 LOC104230742 LOC104230760 LOC104230767 LOC104230785 LOC104230846 LOC104231007 LOC104231018 LOC104231141 LOC104231178 LOC104231229 LOC104231252 LOC104231266 LOC104231283 LOC104231505 LOC104231510 LOC104231574 LOC104231584 LOC104231585 LOC104231590 LOC104231602 LOC104231650 LOC104231652
LOC104231668 LOC104231686 LOC104231706 LOC104231731 LOC104231751 LOC104231826 LOC104231836 LOC104231853 LOC104231874 LOC104231954 LOC104231989 LOC104232034 LOC104232106 LOC104232121 LOC104232125 LOC104232131 LOC104232187 LOC104232197 LOC104232199 LOC104232221 LOC104232236 LOC104232248 LOC104232279 LOC104232280 LOC104232311
LOC104232344 LOC104232381 LOC104232384 LOC104232405 LOC104232476 LOC104232481 LOC104232539 LOC104232553 LOC104232577 LOC104232595 LOC104232626 LOC104232694 LOC104232695 LOC104232699 LOC104232717 LOC104232786 LOC104232848 LOC104232860 LOC104232867 LOC104232885 LOC104232897 LOC104232955 LOC104233004 LOC104233007 LOC104233088
LOC104233096 LOC104233149 LOC104233195 LOC104233202 LOC104233296 LOC104233410 LOC104233411 LOC104233416 LOC104233436 LOC104233451 LOC104233458 LOC104233471 LOC104233503 LOC104233546 LOC104233574 LOC104233617 LOC104233631 LOC104233655 LOC104233689 LOC104233705 LOC104233893 LOC104233991 LOC104233997 LOC104234002 LOC104234008
LOC104234019 LOC104234024 LOC104234072 LOC104234091 LOC104234103 LOC104234111 LOC104234142 LOC104234188 LOC104234279 LOC104234306 LOC104234374 LOC104234391 LOC104234414 LOC104234436 LOC104234466 LOC104234514 LOC104234516 LOC104234553 LOC104234691 LOC104234714 LOC104234726 LOC104234755 LOC104234803 LOC104234814 LOC104234817
LOC104234860 LOC104234862 LOC104234898 LOC104234953 LOC104234968 LOC104234990 LOC104235178 LOC104235189 LOC104235249 LOC104235297 LOC104235325 LOC104235340 LOC104235365 LOC104235447 LOC104235480 LOC104235517 LOC104235565 LOC104235585 LOC104235594 LOC104235619 LOC104235635 LOC104235643 LOC104235662 LOC104235672 LOC104235696
LOC104235720 LOC104235726 LOC104235741 LOC104235756 LOC104235835 LOC104235861 LOC104235870 LOC104235907 LOC104235947 LOC104235964 LOC104236003 LOC104236004 LOC104236014 LOC104236056 LOC104236057 LOC104236059 LOC104236068 LOC104236100 LOC104236155 LOC104236158 LOC104236159 LOC104236187 LOC104236193 LOC104236207 LOC104236239
LOC104236296 LOC104236311 LOC104236393 LOC104236450 LOC104236479 LOC104236491 LOC104236492 LOC104236503 LOC104236530 LOC104236549 LOC104236629 LOC104236662 LOC104236674 LOC104236689 LOC104236717 LOC104236739 LOC104236753 LOC104236824 LOC104236858 LOC104236895 LOC104236938 LOC104236969 LOC104236970 LOC104236984 LOC104237018
LOC104237066 LOC104237092 LOC104237104 LOC104237125 LOC104237292 LOC104237335 LOC104237410 LOC104237479 LOC104237521 LOC104237523 LOC104237530 LOC104237537 LOC104237587 LOC104237599 LOC104237710 LOC104237739 LOC104237744 LOC104237779 LOC104237815 LOC104237818 LOC104237844 LOC104237863 LOC104237900 LOC104237903 LOC104237939
LOC104238032 LOC104238041 LOC104238067 LOC104238171 LOC104238223 LOC104238241 LOC104238252 LOC104238255 LOC104238269 LOC104238281 LOC104238282 LOC104238298 LOC104238302 LOC104238319 LOC104238324 LOC104238344 LOC104238435 LOC104238450 LOC104238494 LOC104238501 LOC104238521 LOC104238523 LOC104238537 LOC104238636 LOC104238637
LOC104238653 LOC104238673 LOC104238719 LOC104238778 LOC104238815 LOC104238864 LOC104238899 LOC104238923 LOC104238994 LOC104238999 LOC104239009 LOC104239027 LOC104239114 LOC104239163 LOC104239181 LOC104239188 LOC104239216 LOC104239226 LOC104239249 LOC104239254 LOC104239354 LOC104239388 LOC104239396 LOC104239445 LOC104239499
LOC104239579 LOC104239580 LOC104239599 LOC104239657 LOC104239695 LOC104239788 LOC104239796 LOC104239802 LOC104239807 LOC104239937 LOC104239994 LOC104239999 LOC104240015 LOC104240022 LOC104240034 LOC104240065 LOC104240134 LOC104240161 LOC104240164 LOC104240184 LOC104240311 LOC104240349 LOC104240401 LOC104240427 LOC104240432
LOC104240498 LOC104240515 LOC104240551 LOC104240578 LOC104240582 LOC104240662 LOC104240663 LOC104240682 LOC104240748 LOC104240787 LOC104240850 LOC104240871 LOC104240874 LOC104240880 LOC104240900 LOC104240971 LOC104241174 LOC104241195 LOC104241263 LOC104241280 LOC104241297 LOC104241327 LOC104241328 LOC104241368 LOC104241403
LOC104241422 LOC104241455 LOC104241602 LOC104241651 LOC104241672 LOC104241837 LOC104241923 LOC104241957 LOC104241974 LOC104242052 LOC104242075 LOC104242118 LOC104242143 LOC104242262 LOC104242263 LOC104242275 LOC104242296 LOC104242301 LOC104242302 LOC104242311 LOC104242435 LOC104242504 LOC104242509 LOC104242515 LOC104242531
LOC104242580 LOC104242634 LOC104242639 LOC104242669 LOC104242694 LOC104242789 LOC104242798 LOC104242860 LOC104242928 LOC104242933 LOC104242955 LOC104242975 LOC104242977 LOC104243063 LOC104243068 LOC104243100 LOC104243136 LOC104243193 LOC104243203 LOC104243219 LOC104243225 LOC104243278 LOC104243292 LOC104243302 LOC104243304
LOC104243320 LOC104243349 LOC104243373 LOC104243408 LOC104243409 LOC104243417 LOC104243512 LOC104243591 LOC104243600 LOC104243651 LOC104243659 LOC104243676 LOC104243688 LOC104243698 LOC104243733 LOC104243760 LOC104243781 LOC104243791 LOC104243855 LOC104243857 LOC104243864 LOC104243867 LOC104243875 LOC104243905 LOC104243971
LOC104243974 LOC104243995 LOC104244111 LOC104244122 LOC104244133 LOC104244164 LOC104244175 LOC104244236 LOC104244284 LOC104244316 LOC104244355 LOC104244375 LOC104244404 LOC104244463 LOC104244529 LOC104244531 LOC104244561 LOC104244584 LOC104244605 LOC104244611 LOC104244637 LOC104244662 LOC104244747 LOC104244766 LOC104244817
LOC104244868 LOC104244886 LOC104244939 LOC104244946 LOC104244966 LOC104244975 LOC104245038 LOC104245049 LOC104245143 LOC104245177 LOC104245220 LOC104245246 LOC104245254 LOC104245258 LOC104245609 LOC104245653 LOC104245664 LOC104245684 LOC104245746 LOC104245747 LOC104245825 LOC104245864 LOC104245897 LOC104245898 LOC104245921
LOC104245936 LOC104245967 LOC104246011 LOC104246108 LOC104246152 LOC104246176 LOC104246272 LOC104246277 LOC104246288 LOC104246372 LOC104246379 LOC104246425 LOC104246427 LOC104246428 LOC104246429 LOC104246430 LOC104246481 LOC104246493 LOC104246572 LOC104246593 LOC104246596 LOC104246605 LOC104246648 LOC104246651 LOC104246756
LOC104246927 LOC104246929 LOC104247027 LOC104247067 LOC104247089 LOC104247098 LOC104247142 LOC104247196 LOC104247203 LOC104247208 LOC104247213 LOC104247263 LOC104247403 LOC104247519 LOC104247530 LOC104247531 LOC104247532 LOC104247594 LOC104247608 LOC104247609 LOC104247628 LOC104247633 LOC104247636 LOC104247695 LOC104247697
LOC104247723 LOC104247760 LOC104247761 LOC104247781 LOC104247799 LOC104247816 LOC104247818 LOC104247837 LOC104247943 LOC104247956 LOC104247998 LOC104248050 LOC104248119 LOC104248123 LOC104248192 LOC104248227 LOC104248251 LOC104248260 LOC104248270 LOC104248274 LOC104248292 LOC104248308 LOC104248408 LOC104248420 LOC104248526
LOC104248541 LOC104248549 LOC104248557 LOC104248560 LOC104248585 LOC104248604 LOC104248611 LOC104248657 LOC104248683 LOC104248723 LOC104248853 LOC104248861 LOC104248891 LOC104248898 LOC104248942 LOC104248967 LOC104248996 LOC104249050 LOC104249076 LOC104249099 LOC104249276 LOC104249300 LOC104249302 LOC104249325 LOC104249335
LOC104249336 LOC104249357 LOC104249373 LOC104249380 LOC104249444 LOC104249445 LOC104249519 LOC104249531 LOC104249536 LOC104249587 LOC104249606 LOC104249616 LOC104249654 LOC104249668 LOC104249690 LOC104249726 LOC104249794 LOC104249814 LOC104249819 LOC104249928 LOC104249929 LOC104249939 LOC104249952 LOC104249959 LOC104249974
LOC104250014 LOC104250089 NisyCp031 rps4 TRNAA-AGC TRNAC-ACA TRNAI-AAU TRNAI-UAU TRNAM-CAU TRNAP-AGG TRNAQ-CUG TRNAR-ACG TRNAT-AGU TRNAT-UGU TRNAV-AAC trnI trnR trnT

Regulon: LOC104233112 targets
